Organism: Sulfuriroseicoccus oceanibius. Proteins placed by automatic annotation (unreviewed entries).

Sub-pathway: phenylpyruvate from prephenate
Step 1 of 1: prephenate dehydratase (EC 4.2.1.51); chorismate mutase (EC 5.4.99.5). Genes: pheA (G3M56_008445, A0A6B3LBY6)
  prephenate + H(+) = 3-phenylpyruvate + CO2 + H2O [RHEA:21648]
  chorismate = prephenate [RHEA:13897]

Pathway: L-phenylalanine biosynthesis (amino-acid biosynthesis) in Sulfuriroseicoccus oceanibius.
